# LOC103871814 targets (part 1 of 2)

Organism: Brassica rapa
Source: PlantRegMap

Genes with the motif in their promoter (2896):
LOC103249154, LOC103249159, LOC103249164, LOC103827520, LOC103827528, LOC103827597, LOC103827601, LOC103827603, LOC103827630, LOC103827642, LOC103827645, LOC103827664, LOC103827665, LOC103827691, LOC103827713, LOC103827782, LOC103827806, LOC103827842, LOC103827844, LOC103827860, LOC103827906, LOC103827953, LOC103827964, LOC103827981, LOC103827982,
LOC103828006, LOC103828057, LOC103828079, LOC103828088, LOC103828105, LOC103828106, LOC103828109, LOC103828157, LOC103828187, LOC103828214, LOC103828263, LOC103828322, LOC103828356, LOC103828409, LOC103828429, LOC103828441, LOC103828453, LOC103828511, LOC103828532, LOC103828537, LOC103828580, LOC103828582, LOC103828592, LOC103828594, LOC103828621,
LOC103828669, LOC103828681, LOC103828682, LOC103828727, LOC103828730, LOC103828767, LOC103828784, LOC103828797, LOC103828800, LOC103828805, LOC103828812, LOC103828830, LOC103828836, LOC103828882, LOC103828895, LOC103828902, LOC103828912, LOC103828923, LOC103828939, LOC103828945, LOC103828968, LOC103828970, LOC103828997, LOC103829041, LOC103829046,
LOC103829050, LOC103829074, LOC103829097, LOC103829105, LOC103829120, LOC103829124, LOC103829128, LOC103829139, LOC103829165, LOC103829198, LOC103829212, LOC103829220, LOC103829229, LOC103829232, LOC103829241, LOC103829243, LOC103829308, LOC103829321, LOC103829331, LOC103829347, LOC103829353, LOC103829360, LOC103829367, LOC103829396, LOC103829409,
LOC103829423, LOC103829432, LOC103829454, LOC103829461, LOC103829462, LOC103829480, LOC103829488, LOC103829495, LOC103829498, LOC103829500, LOC103829504, LOC103829505, LOC103829512, LOC103829524, LOC103829526, LOC103829527, LOC103829536, LOC103829559, LOC103829564, LOC103829583, LOC103829589, LOC103829593, LOC103829602, LOC103829642, LOC103829651,
LOC103829662, LOC103829683, LOC103829699, LOC103829709, LOC103829720, LOC103829733, LOC103829741, LOC103829745, LOC103829747, LOC103829758, LOC103829781, LOC103829824, LOC103829847, LOC103829958, LOC103829959, LOC103829982, LOC103829997, LOC103830026, LOC103830031, LOC103830032, LOC103830033, LOC103830044, LOC103830054, LOC103830064, LOC103830072,
LOC103830076, LOC103830120, LOC103830123, LOC103830136, LOC103830140, LOC103830155, LOC103830172, LOC103830179, LOC103830193, LOC103830223, LOC103830224, LOC103830247, LOC103830254, LOC103830278, LOC103830311, LOC103830340, LOC103830378, LOC103830379, LOC103830417, LOC103830437, LOC103830472, LOC103830476, LOC103830478, LOC103830498, LOC103830508,
LOC103830509, LOC103830510, LOC103830511, LOC103830560, LOC103830564, LOC103830574, LOC103830592, LOC103830606, LOC103830660, LOC103830684, LOC103830697, LOC103830707, LOC103830769, LOC103830819, LOC103830833, LOC103830875, LOC103830906, LOC103830972, LOC103830979, LOC103830987, LOC103830990, LOC103831003, LOC103831007, LOC103831029, LOC103831042,
LOC103831068, LOC103831101, LOC103831141, LOC103831163, LOC103831229, LOC103831231, LOC103831242, LOC103831244, LOC103831254, LOC103831294, LOC103831309, LOC103831311, LOC103831330, LOC103831331, LOC103831337, LOC103831342, LOC103831378, LOC103831424, LOC103831447, LOC103831450, LOC103831530, LOC103831543, LOC103831553, LOC103831578, LOC103831592,
LOC103831594, LOC103831595, LOC103831605, LOC103831627, LOC103831631, LOC103831678, LOC103831682, LOC103831683, LOC103831710, LOC103831756, LOC103831761, LOC103831784, LOC103831792, LOC103831794, LOC103831825, LOC103831830, LOC103831885, LOC103831887, LOC103831900, LOC103831902, LOC103831919, LOC103831957, LOC103831975, LOC103831977, LOC103831978,
LOC103831979, LOC103831997, LOC103832015, LOC103832016, LOC103832022, LOC103832023, LOC103832025, LOC103832072, LOC103832073, LOC103832077, LOC103832095, LOC103832097, LOC103832101, LOC103832106, LOC103832107, LOC103832136, LOC103832160, LOC103832161, LOC103832182, LOC103832204, LOC103832208, LOC103832216, LOC103832227, LOC103832270, LOC103832304,
LOC103832314, LOC103832327, LOC103832329, LOC103832337, LOC103832367, LOC103832369, LOC103832392, LOC103832405, LOC103832410, LOC103832417, LOC103832427, LOC103832432, LOC103832434, LOC103832441, LOC103832476, LOC103832483, LOC103832485, LOC103832488, LOC103832499, LOC103832500, LOC103832501, LOC103832516, LOC103832519, LOC103832546, LOC103832547,
LOC103832548, LOC103832549, LOC103832562, LOC103832564, LOC103832565, LOC103832575, LOC103832579, LOC103832580, LOC103832588, LOC103832589, LOC103832591, LOC103832610, LOC103832611, LOC103832619, LOC103832634, LOC103832639, LOC103832666, LOC103832680, LOC103832686, LOC103832689, LOC103832732, LOC103832744, LOC103832774, LOC103832795, LOC103832796,
LOC103832805, LOC103832859, LOC103832884, LOC103832901, LOC103832907, LOC103832918, LOC103832928, LOC103832943, LOC103832991, LOC103832997, LOC103832998, LOC103833000, LOC103833032, LOC103833038, LOC103833048, LOC103833058, LOC103833060, LOC103833079, LOC103833116, LOC103833150, LOC103833154, LOC103833168, LOC103833177, LOC103833181, LOC103833184,
LOC103833246, LOC103833256, LOC103833288, LOC103833296, LOC103833303, LOC103833329, LOC103833334, LOC103833348, LOC103833351, LOC103833353, LOC103833370, LOC103833424, LOC103833507, LOC103833521, LOC103833543, LOC103833547, LOC103833572, LOC103833578, LOC103833641, LOC103833642, LOC103833649, LOC103833651, LOC103833735, LOC103833763, LOC103833772,
LOC103833773, LOC103833785, LOC103833794, LOC103833795, LOC103833804, LOC103833807, LOC103833846, LOC103833856, LOC103833864, LOC103833866, LOC103833880, LOC103833881, LOC103833886, LOC103833917, LOC103833932, LOC103833940, LOC103833991, LOC103834021, LOC103834022, LOC103834034, LOC103834049, LOC103834051, LOC103834053, LOC103834084, LOC103834088,
LOC103834093, LOC103834105, LOC103834111, LOC103834112, LOC103834148, LOC103834171, LOC103834188, LOC103834190, LOC103834204, LOC103834241, LOC103834245, LOC103834253, LOC103834271, LOC103834281, LOC103834307, LOC103834364, LOC103834365, LOC103834372, LOC103834410, LOC103834434, LOC103834465, LOC103834555, LOC103834561, LOC103834577, LOC103834592,
LOC103834603, LOC103834615, LOC103834621, LOC103834635, LOC103834656, LOC103834674, LOC103834711, LOC103834734, LOC103834738, LOC103834754, LOC103834761, LOC103834766, LOC103834770, LOC103834800, LOC103834814, LOC103834828, LOC103834845, LOC103834869, LOC103834870, LOC103834903, LOC103834958, LOC103834960, LOC103834981, LOC103834998, LOC103834999,
LOC103835022, LOC103835029, LOC103835032, LOC103835035, LOC103835121, LOC103835165, LOC103835186, LOC103835194, LOC103835201, LOC103835203, LOC103835220, LOC103835224, LOC103835228, LOC103835242, LOC103835300, LOC103835301, LOC103835302, LOC103835303, LOC103835311, LOC103835314, LOC103835318, LOC103835330, LOC103835341, LOC103835342, LOC103835378,
LOC103835386, LOC103835392, LOC103835407, LOC103835461, LOC103835473, LOC103835503, LOC103835531, LOC103835533, LOC103835588, LOC103835595, LOC103835621, LOC103835626, LOC103835631, LOC103835669, LOC103835677, LOC103835680, LOC103835696, LOC103835722, LOC103835729, LOC103835784, LOC103835789, LOC103835817, LOC103835820, LOC103835826, LOC103835827,
LOC103835836, LOC103835856, LOC103835859, LOC103835866, LOC103835868, LOC103835872, LOC103835898, LOC103835908, LOC103835931, LOC103835961, LOC103835962, LOC103835986, LOC103835988, LOC103835990, LOC103836011, LOC103836016, LOC103836023, LOC103836024, LOC103836033, LOC103836042, LOC103836043, LOC103836044, LOC103836045, LOC103836057, LOC103836082,
LOC103836089, LOC103836096, LOC103836097, LOC103836119, LOC103836130, LOC103836133, LOC103836141, LOC103836156, LOC103836177, LOC103836196, LOC103836202, LOC103836205, LOC103836218, LOC103836220, LOC103836388, LOC103836429, LOC103836433, LOC103836439, LOC103836440, LOC103836442, LOC103836466, LOC103836470, LOC103836471, LOC103836489, LOC103836491,
LOC103836575, LOC103836604, LOC103836607, LOC103836608, LOC103836618, LOC103836668, LOC103836675, LOC103836694, LOC103836710, LOC103836739, LOC103836740, LOC103836748, LOC103836769, LOC103836796, LOC103836797, LOC103836812, LOC103836817, LOC103836823, LOC103836837, LOC103836888, LOC103836914, LOC103836924, LOC103836976, LOC103836996, LOC103837002,
LOC103837005, LOC103837008, LOC103837029, LOC103837046, LOC103837069, LOC103837078, LOC103837107, LOC103837118, LOC103837128, LOC103837145, LOC103837147, LOC103837158, LOC103837159, LOC103837172, LOC103837179, LOC103837198, LOC103837213, LOC103837231, LOC103837244, LOC103837256, LOC103837273, LOC103837299, LOC103837334, LOC103837347, LOC103837359,
LOC103837395, LOC103837396, LOC103837422, LOC103837436, LOC103837455, LOC103837461, LOC103837466, LOC103837484, LOC103837517, LOC103837518, LOC103837555, LOC103837558, LOC103837570, LOC103837593, LOC103837598, LOC103837600, LOC103837605, LOC103837613, LOC103837634, LOC103837651, LOC103837659, LOC103837664, LOC103837679, LOC103837684, LOC103837686,
LOC103837695, LOC103837733, LOC103837741, LOC103837742, LOC103837752, LOC103837773, LOC103837798, LOC103837803, LOC103837818, LOC103837835, LOC103837839, LOC103837881, LOC103837891, LOC103837906, LOC103837910, LOC103837929, LOC103837941, LOC103837952, LOC103837980, LOC103838016, LOC103838125, LOC103838128, LOC103838131, LOC103838138, LOC103838149,
LOC103838165, LOC103838167, LOC103838178, LOC103838179, LOC103838182, LOC103838211, LOC103838232, LOC103838245, LOC103838246, LOC103838325, LOC103838368, LOC103838382, LOC103838402, LOC103838427, LOC103838443, LOC103838461, LOC103838501, LOC103838518, LOC103838519, LOC103838525, LOC103838532, LOC103838541, LOC103838577, LOC103838614, LOC103838643,
LOC103838667, LOC103838670, LOC103838671, LOC103838672, LOC103838691, LOC103838724, LOC103838829, LOC103838836, LOC103838839, LOC103838894, LOC103838951, LOC103838995, LOC103839004, LOC103839005, LOC103839015, LOC103839018, LOC103839020, LOC103839029, LOC103839036, LOC103839119, LOC103839133, LOC103839144, LOC103839156, LOC103839160, LOC103839166,
LOC103839175, LOC103839202, LOC103839227, LOC103839231, LOC103839237, LOC103839265, LOC103839286, LOC103839296, LOC103839306, LOC103839312, LOC103839325, LOC103839330, LOC103839333, LOC103839348, LOC103839352, LOC103839362, LOC103839400, LOC103839431, LOC103839445, LOC103839461, LOC103839484, LOC103839504, LOC103839512, LOC103839515, LOC103839532,
LOC103839540, LOC103839543, LOC103839567, LOC103839569, LOC103839581, LOC103839601, LOC103839633, LOC103839665, LOC103839707, LOC103839719, LOC103839737, LOC103839760, LOC103839762, LOC103839768, LOC103839776, LOC103839788, LOC103839794, LOC103839824, LOC103839852, LOC103839903, LOC103839907, LOC103839909, LOC103839921, LOC103839929, LOC103839955,
LOC103840000, LOC103840001, LOC103840002, LOC103840030, LOC103840043, LOC103840066, LOC103840067, LOC103840070, LOC103840115, LOC103840128, LOC103840142, LOC103840181, LOC103840194, LOC103840205, LOC103840207, LOC103840248, LOC103840256, LOC103840285, LOC103840299, LOC103840314, LOC103840371, LOC103840372, LOC103840378, LOC103840385, LOC103840386,
LOC103840388, LOC103840411, LOC103840412, LOC103840481, LOC103840487, LOC103840488, LOC103840500, LOC103840508, LOC103840520, LOC103840546, LOC103840552, LOC103840570, LOC103840575, LOC103840578, LOC103840584, LOC103840592, LOC103840604, LOC103840609, LOC103840656, LOC103840671, LOC103840679, LOC103840702, LOC103840718, LOC103840721, LOC103840733,
LOC103840746, LOC103840773, LOC103840790, LOC103840807, LOC103840823, LOC103840834, LOC103840854, LOC103840856, LOC103840877, LOC103840922, LOC103840927, LOC103840936, LOC103840967, LOC103841001, LOC103841014, LOC103841017, LOC103841019, LOC103841056, LOC103841065, LOC103841066, LOC103841075, LOC103841077, LOC103841089, LOC103841100, LOC103841112,
LOC103841124, LOC103841127, LOC103841129, LOC103841130, LOC103841131, LOC103841134, LOC103841145, LOC103841148, LOC103841152, LOC103841159, LOC103841161, LOC103841169, LOC103841209, LOC103841232, LOC103841240, LOC103841241, LOC103841242, LOC103841262, LOC103841265, LOC103841272, LOC103841296, LOC103841305, LOC103841316, LOC103841319, LOC103841369,
LOC103841406, LOC103841408, LOC103841413, LOC103841428, LOC103841436, LOC103841455, LOC103841487, LOC103841515, LOC103841517, LOC103841537, LOC103841559, LOC103841592, LOC103841596, LOC103841641, LOC103841656, LOC103841659, LOC103841661, LOC103841686, LOC103841690, LOC103841706, LOC103841722, LOC103841726, LOC103841739, LOC103841750, LOC103841776,
LOC103841782, LOC103841794, LOC103841861, LOC103841869, LOC103841890, LOC103841891, LOC103841893, LOC103841913, LOC103841918, LOC103841919, LOC103841921, LOC103841922, LOC103841955, LOC103841968, LOC103841974, LOC103841980, LOC103841989, LOC103841996, LOC103842013, LOC103842015, LOC103842039, LOC103842044, LOC103842048, LOC103842065, LOC103842082,
LOC103842113, LOC103842118, LOC103842120, LOC103842122, LOC103842128, LOC103842129, LOC103842130, LOC103842131, LOC103842151, LOC103842157, LOC103842190, LOC103842200, LOC103842237, LOC103842255, LOC103842257, LOC103842259, LOC103842296, LOC103842339, LOC103842355, LOC103842356, LOC103842367, LOC103842371, LOC103842383, LOC103842401, LOC103842413,
LOC103842414, LOC103842418, LOC103842420, LOC103842425, LOC103842428, LOC103842453, LOC103842523, LOC103842540, LOC103842563, LOC103842570, LOC103842574, LOC103842584, LOC103842601, LOC103842634, LOC103842657, LOC103842658, LOC103842665, LOC103842666, LOC103842669, LOC103842670, LOC103842683, LOC103842711, LOC103842731, LOC103842739, LOC103842740,
LOC103842825, LOC103842842, LOC103842844, LOC103842858, LOC103842881, LOC103842882, LOC103842912, LOC103842922, LOC103842932, LOC103842945, LOC103842957, LOC103842973, LOC103842991, LOC103843009, LOC103843019, LOC103843020, LOC103843036, LOC103843058, LOC103843109, LOC103843110, LOC103843120, LOC103843144, LOC103843151, LOC103843168, LOC103843171,
LOC103843262, LOC103843288, LOC103843323, LOC103843330, LOC103843332, LOC103843355, LOC103843381, LOC103843387, LOC103843390, LOC103843405, LOC103843410, LOC103843415, LOC103843424, LOC103843427, LOC103843428, LOC103843439, LOC103843447, LOC103843455, LOC103843464, LOC103843491, LOC103843499, LOC103843514, LOC103843530, LOC103843552, LOC103843563,
LOC103843565, LOC103843566, LOC103843573, LOC103843576, LOC103843594, LOC103843604, LOC103843642, LOC103843662, LOC103843674, LOC103843675, LOC103843700, LOC103843723, LOC103843725, LOC103843726, LOC103843744, LOC103843754, LOC103843782, LOC103843793, LOC103843881, LOC103843910, LOC103843939, LOC103843940, LOC103843965, LOC103843975, LOC103844017,
LOC103844022, LOC103844030, LOC103844051, LOC103844062, LOC103844090, LOC103844143, LOC103844152, LOC103844154, LOC103844164, LOC103844170, LOC103844188, LOC103844191, LOC103844223, LOC103844233, LOC103844234, LOC103844243, LOC103844278, LOC103844293, LOC103844327, LOC103844369, LOC103844371, LOC103844376, LOC103844384, LOC103844390, LOC103844407,
LOC103844423, LOC103844424, LOC103844447, LOC103844455, LOC103844467, LOC103844480, LOC103844489, LOC103844490, LOC103844491, LOC103844500, LOC103844529, LOC103844535, LOC103844557, LOC103844560, LOC103844568, LOC103844573, LOC103844608, LOC103844616, LOC103844623, LOC103844640, LOC103844673, LOC103844686, LOC103844721, LOC103844724, LOC103844736,
LOC103844751, LOC103844769, LOC103844777, LOC103844778, LOC103844785, LOC103844796, LOC103844831, LOC103844832, LOC103844849, LOC103844897, LOC103844900, LOC103844943, LOC103844946, LOC103844958, LOC103844959, LOC103844975, LOC103844983, LOC103844993, LOC103844998, LOC103845011, LOC103845031, LOC103845058, LOC103845093, LOC103845095, LOC103845100,
LOC103845104, LOC103845137, LOC103845169, LOC103845171, LOC103845175, LOC103845214, LOC103845227, LOC103845233, LOC103845234, LOC103845249, LOC103845254, LOC103845275, LOC103845276, LOC103845278, LOC103845293, LOC103845319, LOC103845367, LOC103845378, LOC103845404, LOC103845434, LOC103845437, LOC103845438, LOC103845456, LOC103845461, LOC103845474,
LOC103845518, LOC103845536, LOC103845539, LOC103845545, LOC103845560, LOC103845585, LOC103845593, LOC103845594, LOC103845603, LOC103845686, LOC103845702, LOC103845718, LOC103845748, LOC103845751, LOC103845768, LOC103845780, LOC103845788, LOC103845797, LOC103845813, LOC103845857, LOC103845922, LOC103845935, LOC103845955, LOC103845999, LOC103846020,
LOC103846037, LOC103846052, LOC103846065, LOC103846068, LOC103846070, LOC103846109, LOC103846133, LOC103846137, LOC103846147, LOC103846148, LOC103846177, LOC103846299, LOC103846300, LOC103846305, LOC103846307, LOC103846325, LOC103846326, LOC103846327, LOC103846331, LOC103846357, LOC103846378, LOC103846380, LOC103846381, LOC103846396, LOC103846397,
LOC103846425, LOC103846455, LOC103846490, LOC103846501, LOC103846561, LOC103846590, LOC103846591, LOC103846602, LOC103846614, LOC103846627, LOC103846630, LOC103846648, LOC103846649, LOC103846688, LOC103846697, LOC103846712, LOC103846713, LOC103846714, LOC103846721, LOC103846737, LOC103846768, LOC103846770, LOC103846790, LOC103846799, LOC103846813,
LOC103846832, LOC103846842, LOC103846849, LOC103846856, LOC103846878, LOC103846885, LOC103846894, LOC103846906, LOC103846914, LOC103846936, LOC103846943, LOC103846948, LOC103846976, LOC103846980, LOC103847016, LOC103847032, LOC103847037, LOC103847073, LOC103847074, LOC103847102, LOC103847142, LOC103847152, LOC103847153, LOC103847161, LOC103847172,
LOC103847173, LOC103847181, LOC103847191, LOC103847218, LOC103847229, LOC103847243, LOC103847250, LOC103847261, LOC103847301, LOC103847311, LOC103847314, LOC103847333, LOC103847336, LOC103847338, LOC103847360, LOC103847372, LOC103847382, LOC103847393, LOC103847404, LOC103847406, LOC103847407, LOC103847422, LOC103847430, LOC103847431, LOC103847438,
LOC103847462, LOC103847464, LOC103847465, LOC103847470, LOC103847480, LOC103847505, LOC103847506, LOC103847526, LOC103847541, LOC103847576, LOC103847578, LOC103847596, LOC103847641, LOC103847655, LOC103847683, LOC103847691, LOC103847698, LOC103847708, LOC103847723, LOC103847770, LOC103847836, LOC103847840, LOC103847890, LOC103847967, LOC103848015,
LOC103848020, LOC103848030, LOC103848054, LOC103848062, LOC103848063, LOC103848074, LOC103848113, LOC103848161, LOC103848166, LOC103848168, LOC103848172, LOC103848177, LOC103848195, LOC103848201, LOC103848219, LOC103848377, LOC103848428, LOC103848448, LOC103848460, LOC103848481, LOC103848483, LOC103848551, LOC103848557, LOC103848571, LOC103848595,
LOC103848623, LOC103848640, LOC103848641, LOC103848656, LOC103848658, LOC103848673, LOC103848705, LOC103848725, LOC103848747, LOC103848751, LOC103848777, LOC103848786, LOC103848830, LOC103848848, LOC103848869, LOC103848874, LOC103848879, LOC103848887, LOC103848924, LOC103848941, LOC103848948, LOC103848970, LOC103848976, LOC103849034, LOC103849064,
LOC103849083, LOC103849118, LOC103849131, LOC103849138, LOC103849152, LOC103849182, LOC103849203, LOC103849213, LOC103849231, LOC103849251, LOC103849252, LOC103849295, LOC103849298, LOC103849323, LOC103849381, LOC103849397, LOC103849427, LOC103849438, LOC103849449, LOC103849455, LOC103849461, LOC103849469, LOC103849482, LOC103849546, LOC103849547,
LOC103849579, LOC103849580, LOC103849618, LOC103849619, LOC103849638, LOC103849651, LOC103849674, LOC103849727, LOC103849734, LOC103849745, LOC103849760, LOC103849793, LOC103849815, LOC103849816, LOC103849859, LOC103849863, LOC103849879, LOC103849889, LOC103849909, LOC103850005, LOC103850006, LOC103850030, LOC103850036, LOC103850053, LOC103850073,
LOC103850090, LOC103850107, LOC103850112, LOC103850117, LOC103850126, LOC103850143, LOC103850153, LOC103850155, LOC103850178, LOC103850191, LOC103850197, LOC103850208, LOC103850264, LOC103850279, LOC103850296, LOC103850305, LOC103850327, LOC103850341, LOC103850463, LOC103850466, LOC103850484, LOC103850519, LOC103850543, LOC103850565, LOC103850583,
LOC103850593, LOC103850602, LOC103850608, LOC103850651, LOC103850671, LOC103850721, LOC103850747, LOC103850760, LOC103850761, LOC103850771, LOC103850774, LOC103850776, LOC103850790, LOC103850803, LOC103850864, LOC103850874, LOC103850941, LOC103850951, LOC103850977, LOC103850994, LOC103851016, LOC103851018, LOC103851039, LOC103851044, LOC103851055,
LOC103851066, LOC103851068, LOC103851078, LOC103851092, LOC103851098, LOC103851145, LOC103851188, LOC103851189, LOC103851214, LOC103851226, LOC103851300, LOC103851361, LOC103851377, LOC103851378, LOC103851412, LOC103851452, LOC103851505, LOC103851530, LOC103851535, LOC103851560, LOC103851564, LOC103851590, LOC103851594, LOC103851595, LOC103851633
